A KEGG organism pathway
Organism: Paracoccus albus (Prokaryotes > Bacteria > Alphaproteobacteria > Paracoccus)
Derived from the reference map by orthology, which does not show that the pathway is active here.
Only part of this genome's gene assignments is listed here.

[Reactions]
  L-Glutamate => L-Glutamyl 5-phosphate. ATP + L-Glutamate <=> ADP + L-Glutamyl 5-phosphate (R00239, EC 2.7.2.11). Catalysed by glutamate 5-kinase: proB (PAF20_04145).

This pathway is Carbapenem biosynthesis - Paracoccus albus.
KEGG pathway pals00332
Class: Metabolism > Biosynthesis of other secondary metabolites
